A KEGG organism pathway
Organism: Streptomyces alfalfae (Prokaryotes > Bacteria > Actinomycetota > Streptomyces)
The steps and any description are KEGG's general ones. This genome's genes are matched to them by orthology.

Reactions
- Trinitrotoluene => 4-Hydroxylamino-2,6-dinitrotoluene. Trinitrotoluene + 2 NADPH + 2 H+ <=> 4-Hydroxylamino-2,6-dinitrotoluene + 2 NADP+ + H2O (R08014, EC 1.-.-.-). Catalysed by N-ethylmaleimide reductase: A7J05_28085.
- Trinitrotoluene => 4-Hydroxylamino-2,6-dinitrotoluene. Trinitrotoluene + 2 NADH + 2 H+ <=> 4-Hydroxylamino-2,6-dinitrotoluene + 2 NAD+ + H2O (R08017, EC 1.-.-.-). Catalysed by N-ethylmaleimide reductase: A7J05_28085.
- Trinitrotoluene => 2-Hydroxylamino-4,6-dinitrotoluene. Trinitrotoluene + 2 NADH + 2 H+ <=> 2-Hydroxylamino-4,6-dinitrotoluene + 2 NAD+ + H2O (R08042, EC 1.-.-.-). Catalysed by N-ethylmaleimide reductase: A7J05_28085.

The pathway described above: Nitrotoluene degradation - Streptomyces alfalfae
KEGG pathway ssia00633
Class: Metabolism > Xenobiotics biodegradation and metabolism
